CIT: predicted functional interactions
Reactome functional interaction network. Organism: Homo sapiens.

CIT has a predicted functional interaction (classifier score) with ANLN (0.94), BUB3 (0.90), CDC25A (0.90), CDCA8 (0.91), CDK1 (0.92), CENPF (0.92), CKAP5 (0.89), ECT2 (0.94), HASPIN (0.92), IGF2BP3 (0.88), INCENP (0.91), KIF11 (0.90), KIF20A (0.88), KIF23 (0.96), KIF2C (0.93), LATS2 (0.93), NCAPD2 (0.88), NUF2 (0.88), RAB35 (0.89), RACGAP1 (0.96), RAE1 (0.89), RND3 (0.93), SMC4 (0.90), SRPK1 (0.88), TPX2 (0.94).